Molybdopterin biosynthesis in Actinoplanes awajinensis subsp. mycoplanecinus

Class: Cofactor biosynthesis. Proteins placed by automatic annotation (unreviewed entries).

Member: molybdopterin molybdotransferase (EC 2.10.1.1). Genes: ADL15_17125 (A0A0X3UM42), ADL15_28300 (A0A101JLX8), ADL15_38355 (A0A117MN65)
  adenylyl-molybdopterin + molybdate = Mo-molybdopterin + AMP + H(+) [RHEA:35047]
Member: GTP 3',8-cyclase (EC 4.1.99.22). Genes: moaA (ADL15_15145, A0A0X3UQL6)
  GTP + AH2 + S-adenosyl-L-methionine = (8S)-3',8-cyclo-7,8-dihydroguanosine 5'-triphosphate + 5'-deoxyadenosine + L-methionine + A + H(+) [RHEA:49576]
Member: cyclic pyranopterin monophosphate synthase (EC 4.6.1.17). Genes: moaC (ADL15_38345, A0A124G8N7)
  (8S)-3',8-cyclo-7,8-dihydroguanosine 5'-triphosphate = cyclic pyranopterin phosphate + diphosphate [RHEA:49580]
